# Methane metabolism - Lysobacter firmicutimachus
KEGG pathway lfh00680
Organism: Lysobacter firmicutimachus (Prokaryotes > Bacteria > other Gammaproteobacteria > Lysobacter)
Projected from a reference pathway through KEGG orthologs, so not all of it need apply to this organism.
Only part of this genome's gene assignments is listed here.
Class: Metabolism > Energy metabolism

## Reactions
* Phosphoenolpyruvate => Oxaloacetate. Orthophosphate + Oxaloacetate <=> H2O + Phosphoenolpyruvate + CO2 (R00345, EC 4.1.1.31). Catalysed by phosphoenolpyruvate carboxylase: ppc (ABU614_03910).
* Acetate <=> Acetyl-CoA. ATP + Acetate + CoA <=> AMP + Diphosphate + Acetyl-CoA (R00235, EC 6.2.1.1). Catalysed by acetyl-CoA synthetase: acs (ABU614_07520).
* 3-Phosphonooxypyruvate => O-Phospho-L-serine. O-Phospho-L-serine + 2-Oxoglutarate <=> 3-Phosphonooxypyruvate + L-Glutamate (R04173, EC 2.6.1.52). Catalysed by phosphoserine aminotransferase: serC (ABU614_16260).
* 2-Phospho-D-glycerate <=> 3-Phospho-D-glycerate (R01518, EC 5.4.2.11). Catalysed by 2,3-bisphosphoglycerate-dependent phosphoglycerate mutase: ABU614_16350.
